MapMan bin: Cell wall organisation > hemicellulose > xylan > modification and degradation
Species: Chara braunii
Database: MapMan bin assignment (PLAZA 5.0)
Identifier: 21.2.2.2
Parent bin: Cell wall organisation > hemicellulose > xylan
Child terms with annotated genes: Cell wall organisation > hemicellulose > xylan > modification and degradation > O-acetyltransferase (RWA) (1); Cell wall organisation > hemicellulose > xylan > modification and degradation > endo-beta-1,4-xylanase (1)

Cell wall organisation > hemicellulose > xylan > modification and degradation > O-acetyltransferase (RWA) (1):
CBR_g45492

Cell wall organisation > hemicellulose > xylan > modification and degradation > endo-beta-1,4-xylanase (1):
CBR_g7986
